Organism: Homo sapiens

Components:
1. LZTS3 (Leucine zipper putative tumor suppressor 3, UniProt O60299)
2. DYRK1B (Dual specificity tyrosine-phosphorylation-regulated kinase 1B, UniProt Q9Y463)

hu.MAP: huMAP3_00049.1
Evidence: machine learning method evidence used in automatic assertion (ECO:0008004)

Complex: Predicted complex DYRK1B-LZTS3
Complex Portal accession: CPX-19776